Organism: Streptomyces buecherae. Proteins placed by automatic annotation (unreviewed entries).

Other members. Genes: efp (HUT08_31385, A0A7H8NFQ1)

Pathway: polypeptide chain elongation (protein biosynthesis) in Streptomyces buecherae.
